L-cysteine biosynthesis in Amycolatopsis rifamycinica

Class: Amino-acid biosynthesis. Proteins placed by automatic annotation (unreviewed entries).

Sub-pathway: L-cysteine from L-homocysteine and L-serine
Step 1 of 2: cystathionine beta-synthase (EC 4.2.1.22). Genes: DV20_30095 (A0A066U2T4)
  L-homocysteine + L-serine = L,L-cystathionine + H2O [RHEA:10112]
